S-adenosyl-L-methionine biosynthesis in Psychroserpens burtonensis

Class: Amino-acid biosynthesis. Proteins placed by automatic annotation (unreviewed entries).

Sub-pathway: S-adenosyl-L-methionine from L-methionine
Step 1 of 1: methionine adenosyltransferase (EC 2.5.1.6). Genes: metK (ES692_08745, A0A5C7B6W5)
  L-methionine + ATP + H2O = S-adenosyl-L-methionine + phosphate + diphosphate [RHEA:21080]
